Fatty acid metabolism in Astatotilapia calliptera

Class: Lipid metabolism. Proteins placed by automatic annotation (unreviewed entries).

Member: palmitoyl-CoA hydrolase (EC 3.1.2.2). Genes: ACOT11 (A0A3P8QZ44), ENSACLG00000024048.2 (A0A3P8R0U9)
  hexadecanoyl-CoA + H2O = hexadecanoate + CoA + H(+) [RHEA:16645]
  tetradecanoyl-CoA + H2O = tetradecanoate + CoA + H(+) [RHEA:40119]
  dodecanoyl-CoA + H2O = dodecanoate + CoA + H(+) [RHEA:30135]
  butanoyl-CoA + H2O = butanoate + CoA + H(+) [RHEA:40111]
Member. Genes: ACOT11 (A0A3P8QX39)
  butanoyl-CoA + H2O = butanoate + CoA + H(+) [RHEA:40111]
Other members. Genes: ENSACLG00000014781.2 (A0A3P8PXH4)
